Organism: Clostridium celatum DSM 1785. Proteins placed by automatic annotation (unreviewed entries).

Member: glucose-6-phosphate isomerase (EC 5.3.1.9). Genes: pgi (HMPREF0216_03259, L1Q3B1)
  alpha-D-glucose 6-phosphate = beta-D-fructose 6-phosphate [RHEA:11816]
Member: triose-phosphate isomerase (EC 5.3.1.1). Genes: tpiA (HMPREF0216_01000, L1QKQ8)
  D-glyceraldehyde 3-phosphate = dihydroxyacetone phosphate [RHEA:18585]

Pathway: gluconeogenesis (carbohydrate biosynthesis) in Clostridium celatum DSM 1785.
